Pentose phosphate pathway in Pelistega indica

Class: Carbohydrate degradation. Proteins placed by automatic annotation (unreviewed entries).

Sub-pathway: D-ribose 5-phosphate from D-ribulose 5-phosphate (non-oxidative stage)
Step 1 of 1: ribose-5-phosphate isomerase (EC 5.3.1.6). Genes: rpiA (V757_01280, V8G8R7)
  aldehydo-D-ribose 5-phosphate = D-ribulose 5-phosphate [RHEA:14657]

Sub-pathway: D-glyceraldehyde 3-phosphate and beta-D-fructose 6-phosphate from D-ribose 5-phosphate and D-xylulose 5-phosphate (non-oxidative stage)
Step 2 of 3: transaldolase (EC 2.2.1.2). Genes: tal (V757_11485, V8FT40)
  D-sedoheptulose 7-phosphate + D-glyceraldehyde 3-phosphate = D-erythrose 4-phosphate + beta-D-fructose 6-phosphate [RHEA:17053]
